A KEGG organism pathway
Organism: Tetraodon nigroviridis (spotted green pufferfish) (Eukaryotes > Animals > Fishes > other Teleostei)
Derived from the reference map by orthology, which does not show that the pathway is active here.
Only part of this genome's gene assignments is listed here.

Interactions and regulation (reference wiring, genes placed by orthology):
  Key: -> activation, -| inhibition, => induced expression, =| repressed expression, --- binding, -+- dissociation, ..> indirect effect, -/- lost interaction, ... state change.
  GSTEN00025328G001 [EGFR]/GSTEN00025331G001 [EGFR]/GSTEN00027642G001 [EGFR] -> GSTEN00006471G001 [GRB2]
  GSTEN00008944G001 [SOS]/GSTEN00018287G001 [SOS]/GSTEN00035791G001 [SOS] --- GSTEN00006471G001 [GRB2]
  GSTEN00022812G001 [KRAS] --- GSTEN00006471G001 [GRB2]
  GSTEN00022812G001 [KRAS] -> GSTEN00013902G001 [BRAF]
  GSTEN00013902G001 [BRAF] phosphorylates GSTEN00016020G001 [MAP2K1]
  GSTEN00016020G001 [MAP2K1] phosphorylates GSTEN00021811G001 [ERK]/GSTEN00028566G001 [ERK]
  GSTEN00021811G001 [ERK]/GSTEN00028566G001 [ERK] phosphorylates GSTEN00009720G001 [ETS1]/GSTEN00019558G001 [ETS1]

Genes:
  GSTEN00004519G001: unnamed protein product [K02156]
  GSTEN00019404G001: unnamed protein product [K02184]
  GSTEN00031576G001: unnamed protein product [K02184]
  GSTEN00013838G001: unnamed protein product [K02599]
  GSTEN00029014G001: unnamed protein product [K02599]
  GSTEN00006553G001: unnamed protein product [K02602]
  GSTEN00009720G001: unnamed protein product [K02678]
  GSTEN00019558G001: unnamed protein product [K02678]
  GSTEN00008944G001: unnamed protein product [K03099]
  GSTEN00018287G001: unnamed protein product [K03099]
  GSTEN00035791G001: unnamed protein product [K03099]
  GSTEN00025328G001: unnamed protein product [K04361; EC 2.7.10.1]
  GSTEN00025331G001: unnamed protein product [K04361; EC 2.7.10.1]
  GSTEN00027642G001: unnamed protein product [K04361; EC 2.7.10.1]
  GSTEN00006471G001: unnamed protein product [K04364]
  GSTEN00013902G001: unnamed protein product [K04365; EC 2.7.11.1]
  GSTEN00016020G001: unnamed protein product [K04368; EC 2.7.12.2]
  GSTEN00021811G001: unnamed protein product [K04371; EC 2.7.11.24]
  GSTEN00028566G001: unnamed protein product [K04371; EC 2.7.11.24]
  GSTEN00022812G001: unnamed protein product [K07827]
  GSTEN00012656G001: unnamed protein product [K20994]

This pathway is Dorso-ventral axis formation - Tetraodon nigroviridis (spotted green pufferfish).
KEGG pathway tng04320
Class: Organismal Systems > Development and regeneration
